Riboflavin metabolism in Cupriavidus pinatubonensis (strain JMP134 / LMG 1197)
Subsystem of Path2Models BMID000000141901, a genome-scale metabolic model of Cupriavidus pinatubonensis (strain JMP134 / LMG 1197). It holds 13 reactions and 27 genes.
The model assigns no subsystems; reactions are grouped by the KEGG pathway of their KEGG reaction, so a group may be only a fragment of its pathway. Arrows are two-way because the pipeline did not curate directions.

1. ATP:FMN adenylyltransferase (MNXR55426_i), EC 2.7.7.2
   H(+) + ATP + flavin mononucleotide ⇌ diphosphate(3-) + FAD  (intracellular)
   Genes: Reut_A2744 or MetaCyc_GIW3_1599_MONOMER

2. GTP 7,8-8,9-dihydrolase (diphosphate-forming) (MNXR2835_i), EC 3.5.4.25
   3 H2O + GTP ⇌ 2 H(+) + diphosphate(3-) + formate + 2,5-diamino-4-hydroxy-6-(5-phosphonatoribosylamino)pyrimidine(3-)  (intracellular)
   Genes: Reut_A0770 or Reut_A1536 or Reut_B4241 or Reut_B5741 or MetaCyc_GIW3_4317_MONOMER or MetaCyc_GIW3_5827_MONOMER or MetaCyc_GIW3_775_MONOMER or MetaCyc_GIW3_1553_MONOMER

3. 2,5-Diamino-6-hydroxy-4-(5-phosphoribosylamino)-pyrimidine 2-aminohydrolase (MNXR1583_i), EC 3.5.4.26
   H(+) + H2O + 2,5-diamino-4-hydroxy-6-(5-phosphonatoribosylamino)pyrimidine(3-) ⇌ NH4(+) + 5-amino-6-(5-phospho-D-ribosylamino)uracil  (intracellular)
   Genes: Reut_A0776 or MetaCyc_GIW3_781_MONOMER

4. 5-amino-6-(5-phosphoribitylamino)uracil:NADP+ 1'-oxidoreductase (MNXR745_i), EC 1.1.1.193
   H(+) + 5-amino-6-(5-phospho-D-ribosylamino)uracil + NADPH ⇌ 5-amino-6-(5-phospho-D-ribitylamino)uracil + NADP(+)  (intracellular)
   Genes: Reut_A0776 or MetaCyc_GIW3_781_MONOMER

5. R07280 (MNXR4352_i), EC 3.1.3.-
   5-amino-6-(D-ribitylamino)uracil + phosphate ⇌ 5-amino-6-(5-phospho-D-ribitylamino)uracil + H2O  (intracellular)

6. FMNH2:NADP+ oxidoreductase (MNXR55424_i), EC 1.5.1.-, 1.5.1.29, 1.5.1.38, 1.5.1.39
   2 H(+) + flavin mononucleotide + NADPH ⇌ FMNH2 + NADP(+)  (intracellular)
   Genes: Reut_A2705 or MetaCyc_GIW3_3556_MONOMER or MetaCyc_GIW3_2752_MONOMER or MetaCyc_GIW3_2951_MONOMER

7. FMNH2:NAD+ oxidoreductase (MNXR55427_i), EC 1.5.1.-, 1.5.1.29, 1.5.1.39, 1.5.1.41, 1.5.1.42
   2 H(+) + NADH(2-) + flavin mononucleotide ⇌ FMNH2 + NAD(+)  (intracellular)
   Genes: Reut_A2705 or MetaCyc_GIW3_4140_MONOMER or MetaCyc_GIW3_4393_MONOMER or MetaCyc_GIW3_1592_MONOMER

8. D-ribulose 5-phosphate formate-lyase (L-3,4-dihydroxybutan-2-one 4-phosphate-forming) (MNXR55201_i), EC 4.1.99.12
   H(+) + 1-deoxy-L-glycero-tetrulose 4-phosphate + formate ⇌ D-ribulose 5-phosphate(2-)  (intracellular)
   Genes: Reut_A0770 or Reut_A1536 or Reut_B4029 or MetaCyc_GIW3_4105_MONOMER

9. riboflavin-5-phosphate phosphohydrolase (acid optimum) (MNXR54973_i), EC 3.1.3.-, 3.1.3.2
   H2O + flavin mononucleotide ⇌ riboflavin + phosphate  (intracellular)
   Genes: Reut_B4538

10. ATP:riboflavin 5'-phosphotransferase (MNXR55877_i), EC 2.7.1.26
   H(+) + flavin mononucleotide + ADP ⇌ riboflavin + ATP  (intracellular)
   Genes: Reut_A2744 or MetaCyc_GIW3_2791_MONOMER

11. 6,7-Dimethyl-8-(1-D-ribityl)lumazine:6,7-dimethyl-8-(1-D-ribityl)lumazine 2,3-butanediyltransferase (MNXR4584_i), EC 2.5.1.9
   H(+) + riboflavin + 5-amino-6-(D-ribitylamino)uracil ⇌ H(+) + 2 6,7-dimethyl-8-(1-D-ribityl)lumazine  (intracellular)
   Genes: Reut_A0775 or MetaCyc_GIW3_774_MONOMER or MetaCyc_GIW3_780_MONOMER

12. 5-amino-6-(D-ribitylamino)uracil butanedionetransferase (MNXR55878_i), EC 2.5.1.78, 2.5.1.9
   H(+) + 6,7-dimethyl-8-(1-D-ribityl)lumazine + 2 H2O + phosphate ⇌ H(+) + 1-deoxy-L-glycero-tetrulose 4-phosphate + 5-amino-6-(D-ribitylamino)uracil  (intracellular)
   Genes: Reut_A0769 or MetaCyc_GIW3_774_MONOMER

13. CTP:riboflavin 5'-phosphotransferase (MNXR57281_i), EC 2.7.1.161
   H(+) + CDP + flavin mononucleotide ⇌ riboflavin + CTP(3-)  (intracellular)
   Genes: Reut_A2744

Genes: Reut_A0770, Reut_A1536, Reut_B4029, MetaCyc_GIW3_4105_MONOMER, Reut_A2744, MetaCyc_GIW3_1599_MONOMER, Reut_B4538, MetaCyc_GIW3_2791_MONOMER, Reut_B4241, Reut_B5741, MetaCyc_GIW3_4317_MONOMER, MetaCyc_GIW3_5827_MONOMER, MetaCyc_GIW3_775_MONOMER, MetaCyc_GIW3_1553_MONOMER, Reut_A0776, MetaCyc_GIW3_781_MONOMER, Reut_A0769, MetaCyc_GIW3_774_MONOMER, Reut_A0775, MetaCyc_GIW3_780_MONOMER, Reut_A2705, MetaCyc_GIW3_3556_MONOMER, MetaCyc_GIW3_2752_MONOMER, MetaCyc_GIW3_2951_MONOMER, MetaCyc_GIW3_4140_MONOMER, MetaCyc_GIW3_4393_MONOMER, MetaCyc_GIW3_1592_MONOMER